Organism: Zoysia japonica ssp. nagirizaki
Source: MapMan bin assignment (PLAZA 5.0)

Genes assigned to this bin (5):
Zjn_sc00058.1.g00840.1.am.mk Zjn_sc00071.1.g00120.1.am.mk Zjn_sc00023.1.g06890.1.am.mk Zjn_sc00150.1.g00800.1.sm.mk Zjn_sc00007.1.g04980.1.am.mk

MapMan bin: Cell wall organisation > Casparian strip formation > lignin polymerization scaffold protein (CASP)
Identifier: 21.10.3
Parent bin: Cell wall organisation > Casparian strip formation
